EMBL GEMs Streptomyces cacaoi subsp cacaoi NRRL B 1220: Reactions with no subsystem
Organism: Streptomyces cacaoi subsp cacaoi NRRL B 1220
16 reactions and 10 genes.

1. 3 hydroxyacyl CoA dehydratase  3 hydroxydodecanoyl CoA (ECOAH5_2)
   (S)-3-Hydroxydodecanoyl-CoA ⇌ H2O + Trans Dodec 2 enoyl CoA  (cytosol)
   Genes: dpgB or SCA03_RS31480

2. 3 hydroxyacyl CoA dehydrogenase  acetoacetyl CoA (HACD1_2)
   Acetoacetyl-CoA + H+ + NADH ⇌ NAD+ + S 3 Hydroxybutyryl CoA  (cytosol)
   Genes: SCA03_RS14810

3. 3 hydroxyacyl CoA dehydratase  3 hydroxybutanoyl CoA (ECOAH1_2)
   S 3 Hydroxybutyryl CoA ⇌ Crotonoyl-CoA + H2O  (cytosol)
   Genes: dpgB or SCA03_RS31480

4. Acetohydroxy acid isomeroreductase (KARA1i), EC 1.1.1.86
   (S)-2-Acetolactate + H+ + NADPH → (R)-2,3-Dihydroxy-3-methylbutanoate + NADP+  (cytosol)
   Genes: ilvC

5. 3-ketoacyl-CoA thiolase (KAT2), EC 2.3.1.9
   3-Oxohexanoyl-CoA + CoA → Acetyl-CoA + Butanoyl-CoA  (cytosol)
   Genes: SCA03_RS09170

6. Hydroxymethylglutaryl CoA synthase (ir) (HMGCOASi), EC 2.3.3.10
   Acetoacetyl-CoA + Acetyl-CoA + H2O → CoA + H+ + Hydroxymethylglutaryl CoA  (cytosol)

7. 3-ketoacyl-CoA thiolase (KAT3), EC 2.3.1.9
   3-Oxooctanoyl-CoA + CoA → Acetyl-CoA + Hexanoyl-CoA (n-C6:0CoA)  (cytosol)
   Genes: SCA03_RS09170

8. 3-ketoacyl-CoA thiolase (KAT4), EC 2.3.1.9
   3-Oxodecanoyl-CoA + CoA → Acetyl-CoA + Octanoyl-CoA (n-C8:0CoA)  (cytosol)
   Genes: SCA03_RS09170

9. 3-ketoacyl-CoA thiolase (KAT5), EC 2.3.1.9
   3-Oxododecanoyl-CoA + CoA → Acetyl-CoA + Decanoyl-CoA (n-C10:0CoA)  (cytosol)
   Genes: SCA03_RS09170

10. 3-ketoacyl-CoA thiolase (KAT6), EC 2.3.1.9
   3-Oxotetradecanoyl-CoA + CoA → Acetyl-CoA + Dodecanoyl-CoA (n-C12:0CoA)  (cytosol)
   Genes: SCA03_RS09170

11. 3-ketoacyl-CoA thiolase (KAT7), EC 2.3.1.9
   3-Oxohexadecanoyl-CoA + CoA → Acetyl-CoA + Tetradecanoyl-CoA (n-C14:0CoA)  (cytosol)
   Genes: SCA03_RS09170

12. Nicotinate phosphoribosyltransferase (NCTPPRT)
   Nicotinate D-ribonucleotide + Diphosphate ⇌ H+ + Nicotinate + 5-Phospho-alpha-D-ribose 1-diphosphate  (cytosol)
   Genes: WP_078872883.1

13. OP4ENH3, EC 4.2.1.80
   H2O + 2-Oxopent-4-enoate → 4-Hydroxy-2-oxopentanoate  (cytosol)
   Genes: SCA03_RS32100

14. HOPNTAL3, EC 4.1.3.39
   4-Hydroxy-2-oxopentanoate → Acetaldehyde + Pyruvate  (cytosol)
   Genes: dmpG

15. Phosphoglycerate mutase (PGM_1), EC 5.4.2.12
   3-Phospho-D-glycerate ⇌ D-Glycerate 2-phosphate  (cytosol)
   Genes: SCA03_RS12375 or SCA03_RS01575

16. Biomass reaction (Growth)
   0.000215957 10-Formyltetrahydrofolate + 0.497466 L-Alanine + 0.000215957 S-Adenosyl-L-methionine + 0.286451 L-Arginine + 0.233442 L-Asparagine + 0.233442 L-Aspartate + 52.4155 ATP + 0.00504062 Calcium + 0.00504062 Chloride + 0.000557809 CoA + 9.68419e-05 Co2+ + 0.129292 CTP + 0.000686609 Cu2+ + 0.0886878 L-Cysteine + 0.0253397 DATP + 0.0261638 DCTP + 0.0261638 DGTP + 0.0253397 DTTP + 0.000215957 FAD + 0.00650293 Fe2+ + 0.00756142 Fe3+ + 0.254849 L-Glutamine + 0.254849 L-Glutamate + 0.59329 Glycine + 0.208303 GTP + 47.0666 H2O + 0.0917461 L-Histidine + 0.281354 L-Isoleucine + 0.189029 Potassium + 0.436303 L-Leucine + 0.332324 L-Lysine + 0.148832 L-Methionine + 0.00840103 Magnesium + 0.000215957 5,10-Methylenetetrahydrofolate + 0.000669178 Mn2+ + 9.68419e-05 Menaquinol 8 + 0.00177318 NAD+ + 0.000432883 NADP+ + 0.179414 L-Phenylalanine + 0.214074 L-Proline + 0.000215957 Pyridoxal 5'-phosphate + 0.000215957 Riboflavin + 0.208977 L-Serine + 0.004201 Sulfate + 0.000215957 5,6,7,8-Tetrahydrofolate + 0.000215957 Thiamine diphosphate + 0.245675 L-Threonine + 0.0550478 L-Tryptophan + 0.133541 L-Tyrosine + 0.0968419 Undecaprenyl-diphospho-N-acetylmuramoyl-(N-acetylglucosamine)-L-ala-D-glu-meso-2,6-diaminopimeloyl-D-ala-D-ala + 0.139553 UTP + 0.409798 L-Valine + 0.000330231 Zinc → 52.2462 ADP + 52.2462 H+ + 52.242 Phosphate + 0.749462 Diphosphate  (cytosol)